Gut microbiome atlas model msp_0597: Aminoacyl-tRNA biosynthesis
Organism: unclassified Clostridiales 5 (metagenomic species pangenome msp_0597)
18 reactions.
The model file names no subsystems; reactions are grouped by the subsystem or pathway that their identifiers have in BiGG, VMH, KEGG or MetaCyc, so a group may be only a fragment of its pathway.

1. L-Tyrosine:tRNA(Tyr) ligase (AMP-forming), EC 6.1.1.1
   ATP + H+ + L-Tyrosine + tRNA(Tyr) => PPi + AMP + L-Tyrosyl-tRNA(Tyr)  (cytosol)

2. L-Alanine:tRNA(Ala) ligase (AMP-forming), EC 6.1.1.7
   ATP + L-Alanine + H+ + tRNA(Ala) => PPi + AMP + L-Alanyl-tRNA  (cytosol)

3. L-Arginine:tRNA(Arg) ligase (AMP-forming), EC 6.1.1.19
   ATP + L-Arginine + H+ + tRNA(Arg) => PPi + AMP + L-Arginyl-tRNA  (cytosol)

4. L-Asparagine:tRNA(Asn) ligase (AMP-forming), EC 6.1.1.22
   ATP + H+ + L-Asparagine + tRNA(Asn) => PPi + AMP + Asn-tRNA(Asn)  (cytosol)

5. L-Cysteine:tRNA(Cys) ligase (AMP-forming), EC 6.1.1.16
   ATP + H+ + L-Cysteine + tRNA(Cys) => PPi + AMP + L-Cysteinyl-tRNA(Cys)  (cytosol)

6. L-Glutamine:tRNA(Gln) ligase (AMP-forming), EC 6.1.1.18
   ATP + L-Glutamine + H+ + tRNA(Gln) => PPi + AMP + Gln-tRNA(Gln)  (cytosol)

7. Glycine:tRNA(Gly) ligase (AMP-forming), EC 6.1.1.14
   ATP + Glycine + H+ + tRNA(Gly) => PPi + AMP + Glycyl-tRNA(Gly)  (cytosol)

8. L-Histidine:tRNA(His) ligase (AMP-forming), EC 6.1.1.21
   ATP + H+ + L-Histidine + tRNA(His) => PPi + AMP + L-Histidyl-tRNA(His)  (cytosol)

9. L-Isoleucine:tRNA(Ile) ligase (AMP-forming), EC 6.1.1.5
   ATP + H+ + L-Isoleucine + tRNA(Ile) => PPi + AMP + L-Isoleucyl-tRNA(Ile)  (cytosol)

10. L-Leucine:tRNA(Leu) ligase (AMP-forming), EC 6.1.1.4
   ATP + H+ + L-Leucine + tRNA(Leu) => PPi + AMP + L-Leucyl-tRNA  (cytosol)

11. L-Methionine:tRNAMet ligase (AMP-forming), EC 6.1.1.10
   ATP + L-Methionine + H+ + tRNA(Met) => PPi + AMP + L-Methionyl-tRNA  (cytosol)

12. L-Phenylalanine:tRNA(Ala) ligase (AMP-forming), EC 6.1.1.20
   ATP + L-Phenylalanine + H+ + tRNA(Phe) => PPi + AMP + L-Phenylalanyl-tRNA(Phe)  (cytosol)

13. L-Proline:tRNA(Pro) ligase (AMP-forming), EC 6.1.1.15
   ATP + H+ + L-Proline + tRNA(Pro) => PPi + AMP + L-Prolyl-tRNA(Pro)  (cytosol)

14. L-Serine:tRNA(Ser) ligase (AMP-forming), EC 6.1.1.11
   ATP + L-Serine + tRNA(Ser) => PPi + AMP + L-Seryl-tRNA(Ser)  (cytosol)

15. L-Threonine:tRNA(Thr) ligase (AMP-forming), EC 6.1.1.3
   ATP + L-Threonine + tRNA(Thr) => PPi + AMP + L-Threonyl-tRNA(Thr)  (cytosol)

16. L-Tryptophan -tRNA(Trp) ligase (AMP-forming), EC 6.1.1.2
   ATP + L-Tryptophan + H+ + tRNA(Trp) => PPi + AMP + L-Tryptophanyl-tRNA(Trp)  (cytosol)

17. L-Valine:tRNAVal ligase (AMP-forming), EC 6.1.1.9
   ATP + H+ + L-Valine + tRNA(Val) => PPi + AMP + L-Valyl-tRNA(Val)  (cytosol)

18. L-Aspartate:tRNA(Asp) ligase (AMP-forming), EC 6.1.1.12, 6.1.1.23
   ATP + L-Aspartate + H+ + tRNA(Asp) => PPi + AMP + L-Aspartyl-tRNA(Asp)  (cytosol)